Organism: Pelistega ratti. Proteins placed by automatic annotation (unreviewed entries).

Member: pyruvate, water dikinase (EC 2.7.9.2). Genes: ppsA (F9B74_02260, A0A6L9Y435)
  pyruvate + ATP + H2O = phosphoenolpyruvate + AMP + phosphate + 2 H(+) [RHEA:11364]
Member: glucose-6-phosphate isomerase (EC 5.3.1.9). Genes: pgi (F9B74_06730, A0A6L9Y867)
  alpha-D-glucose 6-phosphate = beta-D-fructose 6-phosphate [RHEA:11816]
Member: triose-phosphate isomerase (EC 5.3.1.1). Genes: tpiA (F9B74_04700, A0A6L9Y776)
  D-glyceraldehyde 3-phosphate = dihydroxyacetone phosphate [RHEA:18585]

Pathway: gluconeogenesis (carbohydrate biosynthesis) in Pelistega ratti.
